1-deoxy-D-xylulose 5-phosphate biosynthesis in Paragemmobacter straminiformis

Class: Metabolic intermediate biosynthesis. Proteins placed by automatic annotation (unreviewed entries).

Sub-pathway: 1-deoxy-D-xylulose 5-phosphate from D-glyceraldehyde 3-phosphate and pyruvate
Step 1 of 1: 1-deoxy-D-xylulose-5-phosphate synthase (EC 2.2.1.7). Genes: dxs (H7F16_05505, A0A842I7A8), dxs (H7F16_14095, A0A842IBB4)
  D-glyceraldehyde 3-phosphate + pyruvate + H(+) = 1-deoxy-D-xylulose 5-phosphate + CO2 [RHEA:12605]
